# Solute transport > carrier-mediated transport > CPA superfamily > CPA-2 family

Organism: Micromonas commoda
Source: MapMan bin assignment (PLAZA 5.0)

Solute transport > carrier-mediated transport > CPA superfamily > CPA-2 family > proton:potassium cation antiporter (KEA) (3):
MCO01G795, MCO16G575, MCO01G789

Identifier: 24.2.8.2
Parent bin: Solute transport > carrier-mediated transport > CPA superfamily
Child terms with annotated genes: Solute transport > carrier-mediated transport > CPA superfamily > CPA-2 family > proton:potassium cation antiporter (KEA) (3)
